One subsystem of EMBL GEMs Thalassobius maritimus DSM 28223, a genome-scale metabolic model of Thalassobius maritimus DSM 28223: 131 reactions and 113 genes.
The model file names no subsystems; reactions are grouped by the subsystem or pathway that their identifiers have in BiGG, VMH, KEGG or MetaCyc, so a group may be only a fragment of its pathway.

reaction | equation | compartment | EC | gene rule | PMID
4-amino-4-deoxychorismate synthase | Chorismate + L-Glutamine → 4-amino-4-deoxychorismate + L-Glutamate | cytosol | 2.6.1.85 | WP_072791290.1 | -
4-aminobenzoate synthase | 4-amino-4-deoxychorismate → 4-Aminobenzoate + H+ + Pyruvate | cytosol | 4.1.3.38 | WP_072790502.1 or WP_072791290.1 | -
Dihydropteroate synthase | 4-Aminobenzoate + 6-hydroxymethyl-dihydropterin pyrophosphate → Dihydropteroate + Diphosphate | cytosol | 2.5.1.15 | WP_072793848.1 | -
Dihydrofolate synthase | ATP + Dihydropteroate + L-Glutamate → ADP + 7,8-Dihydrofolate + H+ + Phosphate | cytosol | 6.3.2.17 | WP_072792211.1 | -
Dihydrofolate reductase | 7,8-Dihydrofolate + H+ + Nicotinamide adenine dinucleotide phosphate - reduced ⇌ Nicotinamide adenine dinucleotide phosphate + 5,6,7,8-Tetrahydrofolate | cytosol | 1.5.1.3 | WP_072793628.1 | -
1-deoxy-D-xylulose 5-phosphate synthase | Glyceraldehyde 3-phosphate + H+ + Pyruvate → CO2 + 1-deoxy-D-xylulose 5-phosphate | cytosol | 2.2.1.7 | WP_072793476.1 | -
1-deoxy-D-xylulose reductoisomerase | 1-deoxy-D-xylulose 5-phosphate + H+ + Nicotinamide adenine dinucleotide phosphate - reduced → 2-C-methyl-D-erythritol 4-phosphate + Nicotinamide adenine dinucleotide phosphate | cytosol | 1.1.1.267 | WP_072789210.1 | -
2-C-methyl-D-erythritol 4-phosphate cytidylyltransferase | 2-C-methyl-D-erythritol 4-phosphate + CTP + H+ → 4-(cytidine 5'-diphospho)-2-C-methyl-D-erythritol + Diphosphate | cytosol | 2.7.7.60 | WP_072789325.1 | -
4-(cytidine 5'-diphospho)-2-C-methyl-D-erythritol kinase | 4-(cytidine 5'-diphospho)-2-C-methyl-D-erythritol + ATP → 2-phospho-4-(cytidine 5'-diphospho)-2-C-methyl-D-erythritol + ADP + H+ | cytosol | 2.7.1.148 | WP_072793161.1 | -
2-C-methyl-D-erythritol 2,4-cyclodiphosphate synthase | 2-phospho-4-(cytidine 5'-diphospho)-2-C-methyl-D-erythritol → 2-C-methyl-D-erythritol 2,4-cyclodiphosphate + CMP | cytosol | 4.6.1.12 | WP_072789325.1 | -
2C-methyl-D-erythritol 2,4 cyclodiphosphate dehydratase | 2-C-methyl-D-erythritol 2,4-cyclodiphosphate + Nicotinamide adenine dinucleotide - reduced → 1-hydroxy-2-methyl-2-(E)-butenyl 4-diphosphate + H2O + Nicotinamide adenine dinucleotide | cytosol | - | WP_072789593.1 | -
1-hydroxy-2-methyl-2-(E)-butenyl 4-diphosphate reductase (dmpp) | H+ + 1-hydroxy-2-methyl-2-(E)-butenyl 4-diphosphate + Nicotinamide adenine dinucleotide - reduced → Dimethylallyl diphosphate + H2O + Nicotinamide adenine dinucleotide | cytosol | 1.17.1.2 | WP_072791053.1 or WP_072792105.1 | -
Dimethylallyltranstransferase | Dimethylallyl diphosphate + Isopentenyl diphosphate → Geranyl diphosphate + Diphosphate | cytosol | 2.5.1.1 | WP_072793162.1 or WP_072793475.1 | -
Geranyltranstransferase | Geranyl diphosphate + Isopentenyl diphosphate → Farnesyl diphosphate + Diphosphate | cytosol | 2.5.1.10 | WP_072793162.1 or WP_072793475.1 | -
Heme O synthase | Farnesyl diphosphate + H2O + Protoheme → Heme O + Diphosphate | cytosol | 2.5.1.- | WP_072794048.1 | -
Octaprenyl pyrophosphate synthase | Farnesyl diphosphate + 5 Isopentenyl diphosphate → All-trans-Octaprenyl diphosphate + 5 Diphosphate | cytosol | 2.5.1.90 | WP_072793162.1 | -
1,4-dihydroxy-2-naphthoate octaprenyltransferase | 1,4-Dihydroxy-2-naphthoate + All-trans-Octaprenyl diphosphate → 2-Demethylmenaquinone 8 + CO2 + H+ + Diphosphate | cytosol | - | - | -
S-adenosylmethione:2-demethylmenaquinone methyltransferase | 2-Demethylmenaquinone 8 + S-Adenosyl-L-methionine → S-Adenosyl-L-homocysteine + H+ + Menaquinone 8 | cytosol | - | WP_072792900.1 or WP_072793342.1 or WP_072794152.1 | -
L-aspartate oxidase | L-Aspartate + Menaquinone 8 → H+ + Iminoaspartate + Menaquinol 8 | cytosol | - | WP_072793939.1 | -
Quinolinate synthase | Dihydroxyacetone phosphate + Iminoaspartate → 2 H2O + Phosphate + Quinolinate | cytosol | 2.5.1.72 | WP_072793940.1 | -
Nicotinate-nucleotide diphosphorylase (carboxylating) | 2 H+ + 5-Phospho-alpha-D-ribose 1-diphosphate + Quinolinate → CO2 + Nicotinate D-ribonucleotide + Diphosphate | cytosol | 2.4.2.19 | WP_072793938.1 | -
Undecaprenyl diphosphate synthase | Farnesyl diphosphate + 8 Isopentenyl diphosphate → 8 Diphosphate + Undecaprenyl diphosphate | cytosol | 2.5.1, 2.5.1.31, 2.5.1. | WP_072789203.1 | -
1-hydroxy-2-methyl-2-(E)-butenyl 4-diphosphate reductase (ipdp) | H+ + 1-hydroxy-2-methyl-2-(E)-butenyl 4-diphosphate + Nicotinamide adenine dinucleotide - reduced → H2O + Isopentenyl diphosphate + Nicotinamide adenine dinucleotide | cytosol | 1.17.1.2 | WP_072791053.1 or WP_072792105.1 | -
Pyridoxine 5'-phosphate synthase | 1-deoxy-D-xylulose 5-phosphate + Nicotinamide adenine dinucleotide + O-Phospho-4-hydroxy-L-threonine → CO2 + H+ + 2 H2O + Nicotinamide adenine dinucleotide - reduced + Pyridoxine 5'-phosphate + Phosphate | cytosol | - | WP_072789806.1 and WP_072792094.1 | -
Pyridoxine 5'-phosphate oxidase | O2 + Pyridoxine 5'-phosphate → Hydrogen peroxide + Pyridoxal 5'-phosphate | cytosol | 1.4.3.5 | WP_072790213.1 | -
D-alanine transaminase | D-Alanine + Pyridoxal 5'-phosphate → Pyridoxamine 5'-phosphate + Pyruvate | cytosol | - | WP_072793682.1 or (WP_072791573.1 and WP_072793682.1) | -
Pyridoxamine 5'-phosphate oxidase | H2O + O2 + Pyridoxamine 5'-phosphate → Hydrogen peroxide + Ammonium + Pyridoxal 5'-phosphate | cytosol | 1.4.3.5 | WP_072790213.1 | -
Alanine transaminase | L-Alanine + Pyridoxal 5'-phosphate → Pyridoxamine 5'-phosphate + Pyruvate | cytosol | - | WP_072793682.1 or (WP_072791573.1 and WP_072793682.1) | -
Thiazole phosphate synthesis | ATP + L-Cysteine + 1-deoxy-D-xylulose 5-phosphate + L-Tyrosine → 4-Methyl-5-(2-phosphoethyl)-thiazole + L-Alanine + AMP + CO2 + H+ + H2O + Diphosphate + 4-Hydroxy-benzyl alcohol | cytosol | - | WP_072791940.1 | -
Thiamine-phosphate diphosphorylase | 2-Methyl-4-amino-5-hydroxymethylpyrimidine diphosphate + 4-Methyl-5-(2-phosphoethyl)-thiazole + H+ → Diphosphate + Thiamin monophosphate | cytosol | 2.5.1.3 | WP_072789447.1 or WP_072791938.1 | -
Thiamine-phosphate kinase | ATP + Thiamin monophosphate → ADP + Thiamine diphosphate | cytosol | 2.7.4.16 | - | -
Acidphosphatase | 2 H2O + Thiamine diphosphate → H+ + 2 Phosphate + Thiamin | cytosol | 3.1.3.2 | - | -
Thiamine kinase | ATP + Thiamin → ADP + H+ + Thiamin monophosphate | cytosol | 2.7.1.89 | WP_084604791.1 | -
Thiazole phosphate synthesis | ATP + Dehydroglycine + 1-deoxy-D-xylulose 5-phosphate + H+ + IscS with bound sulfur + Nicotinamide adenine dinucleotide phosphate - reduced → 4-Methyl-5-(2-phosphoethyl)-thiazole + AMP + CO2 + 2 H2O + IscS sulfur acceptor protein + Nicotinamide adenine dinucleotide phosphate + Diphosphate | cytosol | - | - | -
ISC Cysteine desulfuration | L-Cysteine + IscS sulfur acceptor protein → L-Alanine + IscS with bound sulfur | cytosol | - | - | -
MoaD sulfuration (nadh, assumed) | IscS with bound sulfur + MoaD Protein with bound AMP + Nicotinamide adenine dinucleotide - reduced → AMP + IscS sulfur acceptor protein + MoaD Protein with thiocarboxylate + Nicotinamide adenine dinucleotide | cytosol | - | - | -
Molybdopterin synthase | Cyclic pyranopterin monophosphate + Cu2+ + 2 MoaD Protein with thiocarboxylate → 5 H+ + 2 MoaD Protein with carboxylate + Molybdopterin | cytosol | - | - | -
Molybdopterin synthase sulfurylase | ATP + H+ + MoaD Protein with carboxylate → MoaD Protein with bound AMP + Diphosphate | cytosol | - | WP_072791937.1 | -
Molybdopterin adenylyltransferase | ATP + H+ + Molybdopterin → Adenylated molybdopterin + Diphosphate | cytosol | 2.7.7.75 | WP_072793143.1 | -
Bis-molybdenum cofactor synthase | Molybdenum cofactor + Adenylated molybdopterin → AMP + Bis-molybdenum cofactor + Cu2+ | cytosol | - | WP_072790263.1 or WP_072793156.1 | -
Bis-molybdopterin guanine dinucleotide synthase (single GDP) | Bis-molybdenum cofactor + GTP + H+ → Bis-molybdopterin mono-guanine dinucleotide + Diphosphate | cytosol | - | WP_072793154.1 or WP_072793155.1 or WP_072793292.1 or (WP_072793154.1 and WP_072793155.1) | -
Bis-molybdopterin guanine dinucleotide synthase | Bis-molybdopterin mono-guanine dinucleotide + GTP + H+ → Bis-molybdopterin guanine dinucleotide + Diphosphate | cytosol | - | WP_072793154.1 or WP_072793155.1 or WP_072793292.1 or (WP_072793154.1 and WP_072793155.1) | -
Molybdenum cofactor synthase | 2 H+ + Molybdate + Adenylated molybdopterin → AMP + Cu2+ + H2O + Molybdenum cofactor | cytosol | - | WP_072790263.1 or WP_072793156.1 | -
Gamma-glutamylcysteine synthetase | ATP + L-Cysteine + L-Glutamate → ADP + Gamma-L-Glutamyl-L-cysteine + H+ + Phosphate | cytosol | 6.3.2.2 | - | -
Glutathione synthetase | ATP + Gamma-L-Glutamyl-L-cysteine + Glycine → ADP + Reduced glutathione + H+ + Phosphate | cytosol | 6.3.2.3 | WP_072793220.1 | -
Formaldehyde glutathione ligase (spontaneous) | Formaldehyde + Reduced glutathione ⇌ Hydroxymethylglutathione | cytosol | 4.4.1.22 | none (spontaneous) | -
Formaldehyde dehydrogenase | Hydroxymethylglutathione + Nicotinamide adenine dinucleotide ⇌ S-Formylglutathione + H+ + Nicotinamide adenine dinucleotide - reduced | cytosol | 1.1.1, 1.1.1.284 | WP_072792715.1 | -
S-Formylglutathione hydralase | S-Formylglutathione + H2O → Formate + Reduced glutathione + H+ | cytosol | 3.1.2.12 | WP_072792199.1 | -
Glutathione oxidoreductase | Oxidized glutathione + H+ + Nicotinamide adenine dinucleotide phosphate - reduced ⇌ 2 Reduced glutathione + Nicotinamide adenine dinucleotide phosphate | cytosol | 1.8.1.7 | WP_072791352.1 or WP_072792852.1 | -
Glutamyl-tRNA synthetase | ATP + L-Glutamate + TRNA (Glu) → AMP + L-Glutamyl-tRNA(Glu) + Diphosphate | cytosol | 6.1.1.24 | WP_072790271.1 or WP_072791607.1 or WP_072793248.1 | -
Glutamyl-tRNA reductase | L-Glutamyl-tRNA(Glu) + H+ + Nicotinamide adenine dinucleotide phosphate - reduced → L-Glutamate 1-semialdehyde + Nicotinamide adenine dinucleotide phosphate + TRNA (Glu) | cytosol | 1.2.1.70 | - | -
Glutamate-1-semialdehyde aminotransferase | L-Glutamate 1-semialdehyde ⇌ 5-Amino-4-oxopentanoate | cytosol | 5.4.3.8 | - | -
Porphobilinogen synthase | 2 5-Amino-4-oxopentanoate → H+ + 2 H2O + Porphobilinogen | cytosol | 4.2.1.24 | WP_072789363.1 | -
Hydroxymethylbilane synthase | H2O + 4 Porphobilinogen → Hydroxymethylbilane + 4 Ammonium | cytosol | 4.3.1.8 | - | -
Uroporphyrinogen-III synthase | Hydroxymethylbilane → H2O + Uroporphyrinogen III | cytosol | 4.2.1.75 | WP_072793724.1 | -
Uroporphyrinogen methyltransferase | 2 S-Adenosyl-L-methionine + Uroporphyrinogen III → 2 S-Adenosyl-L-homocysteine + Dihydrosirohydrochlorin + H+ | cytosol | 2.1.1.107 | WP_072790083.1 or WP_072793724.1 | -
Sirohydrochlorin dehydrogenase (NAD) | Dihydrosirohydrochlorin + Nicotinamide adenine dinucleotide → H+ + Nicotinamide adenine dinucleotide - reduced + Sirohydrochlorin | cytosol | 1.3.1.76 | WP_072790083.1 or WP_072793724.1 | -
Sirohydrochlorin ferrochelatase | Fe2+ + Sirohydrochlorin → 3 H+ + Siroheme | cytosol | 4.99.1.4 | WP_072790083.1 or WP_072793724.1 | -
Uroporphyrinogen decarboxylase (uroporphyrinogen III) | 4 H+ + Uroporphyrinogen III → 4 CO2 + Coproporphyrinogen III | cytosol | 4.1.1.37 | WP_072793119.1 | -
Coproporphyrinogen oxidase (O2 required) | Coproporphyrinogen III + 2 H+ + O2 → 2 CO2 + 2 H2O + Protoporphyrinogen IX | cytosol | 1.3.3.3 | WP_072793117.1 | -
Protoporphyrinogen oxidase (aerobic) | 1.5 O2 + Protoporphyrinogen IX → 3 H2O + Protoporphyrin | cytosol | 1.3.3.4 | WP_072789815.1 or WP_072792537.1 or WP_072794106.1 | -
Ferrochelatase | Fe2+ + Protoporphyrin → 2 H+ + Protoheme | cytosol | 4.99.1.1 | WP_072792509.1 | -
Oxygen Independent coproporphyrinogen-III oxidase | 2 S-Adenosyl-L-methionine + Coproporphyrinogen III → 2 CO2 + 2 5'-Deoxyadenosine + 2 L-Methionine + Protoporphyrinogen IX | cytosol | 1.3.99.22 | WP_072793103.1 or WP_084604819.1 | -
5'-deoxyadenosine nuclosidase | 5'-Deoxyadenosine + H2O → 5'-deoxyribose + Adenine | cytosol | - | - | -
O-Phospho-4-hydroxy-L-threonine:2-oxoglutarate aminotransferase | L-Glutamate + 2-Oxo-3-hydroxy-4-phosphobutanoate ⇌ 2-Oxoglutarate + O-Phospho-4-hydroxy-L-threonine | cytosol | 2.6.1.52 | - | -
4-Hydroxy-L-threonine synthase | H2O + O-Phospho-4-hydroxy-L-threonine → 4-Hydroxy-L-threonine + Phosphate | cytosol | 4.2.3.1 | WP_072793958.1 | -
4-Hydroxy-L-threonine kinase | 4-Hydroxy-L-threonine + ATP → ADP + H+ + O-Phospho-4-hydroxy-L-threonine | cytosol | 2.7.1 | - | -
S-adenosylmethione:2-demthylmenaquinole methyltransferase (menaquinone 8) | 2-Demethylmenaquinol 8 + S-Adenosyl-L-methionine → S-Adenosyl-L-homocysteine + H+ + Menaquinol 8 | cytosol | 2.1.1.163 | WP_072793342.1 | -
Aspartate 1-decarboxylase | L-Aspartate + H+ → Beta-Alanine + CO2 | cytosol | 4.1.1.15 | WP_072793635.1 | -
Pantothenate synthase | Beta-Alanine + ATP + (R)-Pantoate → AMP + H+ + (R)-Pantothenate + Diphosphate | cytosol | 6.3.2.1 | WP_072793818.1 | -
Pantothenate kinase | ATP + (R)-Pantothenate → D-4'-Phosphopantothenate + ADP + H+ | cytosol | 2.7.1.33 | WP_072794214.1 | -
Phosphopantothenate-cysteine ligase | D-4'-Phosphopantothenate + CTP + L-Cysteine → N-((R)-4-Phosphopantothenoyl)-L-cysteine + CMP + H+ + Diphosphate | cytosol | 6.3.2.5 | WP_072793224.1 | -
Phosphopantothenoylcysteine decarboxylase | N-((R)-4-Phosphopantothenoyl)-L-cysteine + H+ → CO2 + Pantetheine 4'-phosphate | cytosol | 4.1.1.36 | WP_072793224.1 | -
Pantetheine-phosphate adenylyltransferase | ATP + H+ + Pantetheine 4'-phosphate → Dephospho-CoA + Diphosphate | cytosol | 2.7.7.3 | WP_072790328.1 | -
Dephospho-CoA kinase | ATP + Dephospho-CoA → ADP + Coenzyme A + H+ | cytosol | 2.7.1.24 | WP_072792540.1 | -
L-aspartate oxidase | L-Aspartate + Ubiquinone-8 → H+ + Iminoaspartate + Ubiquinol-8 | cytosol | - | WP_072793939.1 | -
L-aspartate oxidase | L-Aspartate + Fumarate → H+ + Iminoaspartate + Succinate | cytosol | 1.5.99 | WP_072793939.1 | -
L-aspartate oxidase | L-Aspartate + O2 → H+ + Hydrogen peroxide + Iminoaspartate | cytosol | 1.4.3.16 | WP_072793939.1 | -
Biotin synthase (ala-L producing) | L-Cysteine + Dethiobiotin → L-Alanine + Biotin + 2 H+ | cytosol | - | WP_072791949.1 | -
Biotin synthase | Dethiobiotin + 2 Sulfur ⇌ Biotin + Hydrogen sulfide | cytosol | 2.8.1.6 | - | -
Biotin synthase | S-Adenosyl-L-methionine + Dethiobiotin + Sulfur → Biotin + 5'-Deoxyadenosine + H+ + L-Methionine | cytosol | 2.8.1.6 | WP_072791949.1 | -
Cyclic pyranopterin monophosphate synthase | GTP + H2O → Cyclic pyranopterin monophosphate + Diphosphate | cytosol | 4.1.99.18 | WP_072790260.1 and WP_072794246.1 | -
3,4-Dihydroxy-2-butanone-4-phosphate synthase | D-Ribulose 5-phosphate → 3,4-dihydroxy-2-butanone 4-phosphate + Formate + H+ | cytosol | 4.1.99.12 | WP_072793404.1 or WP_072793934.1 | -
Riboflavin synthase | 4-(1-D-Ribitylamino)-5-aminouracil + 3,4-dihydroxy-2-butanone 4-phosphate → 6,7-Dimethyl-8-(1-D-ribityl)lumazine + 2 H2O + Phosphate | cytosol | 2.5.1.78 | WP_072793935.1 or (WP_072793933.1 and WP_072793935.1) | -
Riboflavin synthase | 2 6,7-Dimethyl-8-(1-D-ribityl)lumazine → 4-(1-D-Ribitylamino)-5-aminouracil + Riboflavin | cytosol | 2.5.1.9 | WP_072793933.1 or WP_072793935.1 or (WP_072793933.1 and WP_072793935.1) | -
Riboflavin kinase | ATP + Riboflavin → ADP + FMN + H+ | cytosol | 2.7.1.26 | WP_072791317.1 | -
FMN adenylyltransferase | ATP + FMN + H+ → Flavin adenine dinucleotide oxidized + Diphosphate | cytosol | 2.7.7.2 | WP_072791317.1 | -
FMN reductase | FMN + H+ + Nicotinamide adenine dinucleotide - reduced → Reduced FMN + Nicotinamide adenine dinucleotide | cytosol | 1.5.1.42 | WP_072791403.1 or WP_072792222.1 or WP_072793335.1 | -
FMN reductase | FMN + H+ + Nicotinamide adenine dinucleotide phosphate - reduced → Reduced FMN + Nicotinamide adenine dinucleotide phosphate | cytosol | 1.5.1.39 | WP_072791403.1 or WP_072793335.1 | -
1,4-dihydroxy-2-napthoyl-CoA synthase | H+ + O-Succinylbenzoyl-CoA → 1,4-dihydroxy-2-napthoyl-CoA + H2O | cytosol | - | - | -
1,4-dihydroxy-2-napthoyl-CoA thioesterase | 1,4-dihydroxy-2-napthoyl-CoA + H2O → Coenzyme A + 1,4-Dihydroxy-2-naphthoate + H+ | cytosol | - | WP_072791170.1 | -
Erythrose 4-phosphate dehydrogenase | D-Erythrose 4-phosphate + H2O + Nicotinamide adenine dinucleotide ⇌ 4-Phospho-D-erythronate + 2 H+ + Nicotinamide adenine dinucleotide - reduced | cytosol | 1.2.1.72 | WP_072793650.1 or WP_072794109.1 | -
Erythronate 4-phosphate (4per) dehydrogenase | 4-Phospho-D-erythronate + Nicotinamide adenine dinucleotide ⇌ H+ + Nicotinamide adenine dinucleotide - reduced + 2-Oxo-3-hydroxy-4-phosphobutanoate | cytosol | 1.1.1.290 | WP_084604903.1 | -
GDP diphosphokinase | ATP + GDP → AMP + H+ + Guanosine 3',5'-bis(diphosphate) | cytosol | 2.7.6.5 | WP_072792098.1 | -
Guanosine-3',5'-bis(diphosphate) 3'-diphosphatase | H2O + Guanosine 3',5'-bis(diphosphate) → GDP + Diphosphate | cytosol | 3.1.7.2 | WP_072792098.1 | -
Glutathione hydralase (periplasmic) | Reduced glutathione + H2O → Cys-Gly + L-Glutamate | periplasm | 3.4.19, 3.4.19.13 | - | -
GTP cyclohydrolase I | GTP + H2O → 2-Amino-4-hydroxy-6-(erythro-1,2,3-trihydroxypropyl)dihydropteridine triphosphate + Formate + H+ | cytosol | 3.5.4.16 | WP_072791325.1 or WP_072791498.1 | -
Dihydroneopterin triphosphate pyrophosphatase | 2-Amino-4-hydroxy-6-(erythro-1,2,3-trihydroxypropyl)dihydropteridine triphosphate + H2O → Dihydroneopterin monophosphate + H+ + Diphosphate | cytosol | 3.6.1.67 | WP_072792284.1 or WP_072792494.1 or WP_072792518.1 or WP_072793111.1 or WP_084604946.1 | -
Dihydroneopterin monophosphate dephosphorylase | Dihydroneopterin monophosphate + H2O → Dihydroneopterin + Phosphate | cytosol | 3.6.1.- | WP_072792284.1 or WP_072793111.1 or WP_084604946.1 | -
Dihydroneopterin aldolase reversible | Dihydroneopterin ⇌ 6-hydroxymethyl dihydropterin + Glycolaldehyde | cytosol | 4.1.2.25 | WP_072791186.1 or WP_072793847.1 | -
6-hydroxymethyl-dihydropterin pyrophosphokinase | 6-hydroxymethyl dihydropterin + ATP → 6-hydroxymethyl-dihydropterin pyrophosphate + AMP + H+ | cytosol | 2.7.6.3 | WP_072792101.1 | -
GTP cyclohydrolase II (25drapp) | GTP + 3 H2O → 2,5-Diamino-6-(ribosylamino)-4-(3H)-pyrimidinone 5'-phosphate + Formate + 2 H+ + Diphosphate | cytosol | 3.5.4.25 | WP_072793404.1 or WP_072793934.1 | -
Diaminohydroxyphosphoribosylaminopryrimidine deaminase (25drapp) | 2,5-Diamino-6-(ribosylamino)-4-(3H)-pyrimidinone 5'-phosphate + H+ + H2O → 5-Amino-6-(5'-phosphoribosylamino)uracil + Ammonium | cytosol | 3.5.4.26 | WP_072794044.1 | -
5-amino-6-(5-phosphoribosylamino)uracil reductase | 5-Amino-6-(5'-phosphoribosylamino)uracil + H+ + Nicotinamide adenine dinucleotide phosphate - reduced → 5-Amino-6-(5'-phosphoribitylamino)uracil + Nicotinamide adenine dinucleotide phosphate | cytosol | 1.1.1.193 | WP_072794044.1 | -
Pyrimidine phosphatase | 5-Amino-6-(5'-phosphoribitylamino)uracil + H2O → 4-(1-D-Ribitylamino)-5-aminouracil + Phosphate | cytosol | 3.1.3.- | - | -
GTP diphosphokinase | ATP + GTP → AMP + Guanosine 3'-diphosphate 5'-triphosphate + H+ | cytosol | 2.7.6.5 | WP_072792098.1 | -
Guanosine 3'-diphosphate 5'-triphosphate 3'-diphosphatase | Guanosine 3'-diphosphate 5'-triphosphate + H2O → GTP + Diphosphate | cytosol | 3.1.7.2 | WP_072792098.1 | -
Guanosine-5'-triphosphate,3'-diphosphate diphosphatase | Guanosine 3'-diphosphate 5'-triphosphate + H2O → H+ + Phosphate + Guanosine 3',5'-bis(diphosphate) | cytosol | 3.6.1.40 | WP_072791629.1 | -
Hydroxyethylthiazole kinase | 4-Methyl-5-(2-hydroxyethyl)-thiazole + ATP → 4-Methyl-5-(2-phosphoethyl)-thiazole + ADP + H+ | cytosol | 2.7.1.50 | - | -
Hydroxymethylpyrimidine kinase (ATP) | 4-Amino-5-hydroxymethyl-2-methylpyrimidine + ATP → 4-Amino-2-methyl-5-phosphomethylpyrimidine + ADP + H+ | cytosol | 2.7.1.49 | WP_072789447.1 or WP_072791944.1 | -
Phosphomethylpyrimidine kinase | 4-Amino-2-methyl-5-phosphomethylpyrimidine + ATP → 2-Methyl-4-amino-5-hydroxymethylpyrimidine diphosphate + ADP | cytosol | 2.7.4.7 | WP_072789447.1 or WP_072791944.1 | -
Lipoyl(octanoyl) transferase | H+ + Octanoyl-ACP (n-C8:0ACP) → Acyl carrier protein + Octanoate (protein bound) | cytosol | - | WP_072793552.1 | -
Lipoate synthase | [4Fe-4S] iron-sulfur cluster + 2 S-Adenosyl-L-methionine + H+ + Nicotinamide adenine dinucleotide + Octanoate (protein bound) → [2Fe-2S] iron-sulfur cluster + 2 5'-Deoxyadenosine + 2 Fe2+ + Lipoate (protein bound) + 2 L-Methionine + Nicotinamide adenine dinucleotide - reduced | cytosol | - | WP_072789300.1 | -
Biotin synthase | [2Fe-2S] iron-sulfur cluster + S-Adenosyl-L-methionine + Dethiobiotin → [2Fe-1S] desulfurated iron-sulfur cluster + Biotin + 5'-Deoxyadenosine + H+ + L-Methionine | cytosol | - | WP_072791949.1 | -
SUF [2Fe-2S] regeneration | [2Fe-1S] desulfurated iron-sulfur cluster + ATP + H2O + SufBCD scaffold complex + SufSE with bound sulfur → ADP + 5 H+ + Phosphate + SufBCD with bound [2Fe-2S] cluster + SufSE sulfur acceptor complex | cytosol | - | WP_072789631.1 and WP_072789675.1 and WP_072789684.1 and WP_072789693.1 and WP_072791645.1 | -
SUF [2Fe-2S] Synthesis II | ATP + Flavin adenine dinucleotide reduced + 2 Fe2+ + H2O + SufBCD with bound [2Fe-2S] cluster + 2 SufSE with bound sulfur → ADP + Flavin adenine dinucleotide oxidized + 7 H+ + Phosphate + SufBCD with two bound [2Fe-2S] clusters + 2 SufSE sulfur acceptor complex | cytosol | - | - | -
SUF [4Fe-4S] Reduction | Flavin adenine dinucleotide reduced + 2 H+ + SufBCD with two bound [2Fe-2S] clusters → Flavin adenine dinucleotide oxidized + SufBCD with bound [4Fe-4S] cluster | cytosol | - | WP_072789684.1 and WP_072789693.1 and WP_072791645.1 | -
SUF [4Fe-4S] Transfer | 4 H+ + SufBCD with bound [4Fe-4S] cluster → [4Fe-4S] iron-sulfur cluster + SufBCD scaffold complex | cytosol | - | WP_072789684.1 and WP_072789693.1 and WP_072790066.1 and WP_072791645.1 | -
SUF Cysteine desulfuration | L-Cysteine + SufSE sulfur acceptor complex → L-Alanine + SufSE with bound sulfur | cytosol | - | WP_072789631.1 and WP_072789675.1 | -
SUF [2Fe-2S] Transfer | 4 H+ + SufBCD with bound [2Fe-2S] cluster → [2Fe-2S] iron-sulfur cluster + SufBCD scaffold complex | cytosol | - | WP_072789684.1 and WP_072789693.1 and WP_072790066.1 and WP_072791645.1 | -
3-methyl-2-oxobutanoate hydroxymethyltransferase | 3-Methyl-2-oxobutanoate + H2O + 5,10-Methylenetetrahydrofolate → 2-Dehydropantoate + 5,6,7,8-Tetrahydrofolate | cytosol | 2.1.2.11 | WP_072793817.1 | -
2-dehydropantoate 2-reductase | 2-Dehydropantoate + H+ + Nicotinamide adenine dinucleotide phosphate - reduced → Nicotinamide adenine dinucleotide phosphate + (R)-Pantoate | cytosol | 1.1.1.169 | WP_072793855.1 | -
NAD diphosphatase | H2O + Nicotinamide adenine dinucleotide → AMP + 2 H+ + NMN | cytosol | 3.6.1.9 | WP_072793095.1 or WP_084604621.1 | -
Nicotinamide-nucleotide adenylyltransferase | ATP + H+ + NMN → Nicotinamide adenine dinucleotide + Diphosphate | cytosol | 2.7.7.18 | WP_072791752.1 or WP_072794182.1 | -
NAD kinase | ATP + Nicotinamide adenine dinucleotide → ADP + H+ + Nicotinamide adenine dinucleotide phosphate | cytosol | 2.7.1.23 | WP_072793681.1 | -
NAD nucleosidase | H2O + Nicotinamide adenine dinucleotide → ADPribose + H+ + Nicotinamide | cytosol | 3.5.1.- | - | -
Nicotinamidase | H2O + Nicotinamide → Nicotinate + Ammonium | cytosol | 3.5.1.19 | WP_072792816.1 or WP_084604795.1 | -
Nicotinic acid mononucleotide pyrophosphorylase | ATP + H2O + Nicotinate + 5-Phospho-alpha-D-ribose 1-diphosphate → ADP + Nicotinate D-ribonucleotide + Phosphate + Diphosphate | cytosol | 6.3.4.21 | WP_072792331.1 | -
NAD synthase (nh3) | ATP + Deamino-NAD+ + Ammonium → AMP + H+ + Nicotinamide adenine dinucleotide + Diphosphate | cytosol | 6.3.1.5 | WP_072793243.1 | -
Nmn hydrolysis | H2O + NMN → Phosphate + N Ribosylnicotinamide C11H15N2O5 | extracellular space | 3.1.3.5 | WP_072791501.1 | -
Tyrosine lyase | S-Adenosyl-L-methionine + Nicotinamide adenine dinucleotide phosphate - reduced + L-Tyrosine → P-Cresol + 5'-Deoxyadenosine + Dehydroglycine + H+ + L-Methionine + Nicotinamide adenine dinucleotide phosphate | cytosol | 4.1.99.19 | WP_072791940.1 | -

Genes: WP_072793958.1, WP_072790502.1, WP_072791290.1, WP_072793682.1, WP_072791573.1, WP_072793342.1, WP_072792900.1, WP_072794152.1, WP_072794044.1, WP_072793635.1, WP_072793939.1, WP_072790263.1, WP_072793156.1, WP_072793154.1, WP_072793155.1, WP_072793292.1, WP_072791949.1, WP_072793161.1, WP_072790260.1, WP_072794246.1, WP_072793117.1, WP_072793103.1, WP_084604819.1, WP_072793404.1, WP_072793934.1, WP_072793628.1, WP_072792211.1, WP_072791170.1, WP_072791186.1, WP_072793847.1, WP_072793848.1, WP_072793162.1, WP_072793475.1, WP_072791053.1, WP_072792105.1, WP_072792284.1, WP_072793111.1, WP_084604946.1, WP_072792494.1, WP_072792518.1, WP_072792540.1, WP_072793855.1, WP_072789210.1, WP_072793476.1, WP_072793650.1, WP_072794109.1, WP_072792715.1, WP_072792509.1, WP_072791317.1, WP_072791403.1, WP_072792222.1, WP_072793335.1, WP_072792098.1, WP_072790271.1, WP_072791607.1, WP_072793248.1, WP_072791352.1, WP_072792852.1, WP_072793220.1, WP_072791325.1, WP_072791498.1, WP_072791629.1, WP_072794048.1, WP_072789447.1, WP_072791944.1, WP_072792101.1, WP_072793552.1, WP_072789300.1, WP_072789593.1, WP_072789325.1, WP_072793817.1, WP_072793143.1, WP_072791937.1, WP_072793095.1, WP_084604621.1, WP_072793681.1, WP_072793243.1, WP_072792331.1, WP_072791752.1, WP_072794182.1, WP_072791501.1, WP_072792816.1, WP_084604795.1, WP_072793938.1, WP_072793818.1, WP_072790213.1, WP_072789806.1, WP_072792094.1, WP_084604903.1, WP_072794214.1, WP_072789363.1, WP_072793224.1, WP_072789815.1, WP_072792537.1, WP_072794106.1, WP_072790328.1, WP_072793940.1, WP_072793935.1, WP_072793933.1, WP_072789631.1, WP_072789675.1, WP_072789684.1, WP_072789693.1, WP_072791645.1, WP_072790066.1, WP_072792199.1, WP_072790083.1, WP_072793724.1, WP_072791940.1, WP_084604791.1, WP_072791938.1, WP_072789203.1, WP_072793119.1

Subsystem: Cofactor and Prosthetic Group Biosynthesis